Pathway: Pantothenate and CoA biosynthesis - Prevotella bivia
KEGG pathway pbiv00770
Organism: Prevotella bivia (Prokaryotes > Bacteria > Bacteroidota > Prevotella)
Genes are placed on KEGG's reference pathway by orthology. The organism may not use every step.
Class: Metabolism > Metabolism of cofactors and vitamins

[Coenzyme A biosynthesis, pantothenate => CoA (module M00120, complete in this genome)]
1) Pantothenate => D-4'-Phosphopantothenate. ATP + Pantothenate <=> ADP + D-4'-Phosphopantothenate (R03018, EC 2.7.1.33). Catalysed by type II pantothenate kinase: coaW (QP022_00285).
2) D-4'-Phosphopantothenate => (R)-4'-Phosphopantothenoyl-L-cysteine. CTP + D-4'-Phosphopantothenate + L-Cysteine <=> CMP + Diphosphate + (R)-4'-Phosphopantothenoyl-L-cysteine (R04231, EC 6.3.2.5). Catalysed by phosphopantothenoylcysteine decarboxylase / phosphopantothenate---cysteine ligase: coaBC (QP022_05085).
3) (R)-4'-Phosphopantothenoyl-L-cysteine => Pantetheine 4'-phosphate. (R)-4'-Phosphopantothenoyl-L-cysteine <=> Pantetheine 4'-phosphate + CO2 (R03269, EC 4.1.1.36). Catalysed by phosphopantothenoylcysteine decarboxylase / phosphopantothenate---cysteine ligase: coaBC.
4) Pantetheine 4'-phosphate <=> Dephospho-CoA. ATP + Pantetheine 4'-phosphate <=> Diphosphate + Dephospho-CoA (R03035, EC 2.7.7.3). Catalysed by pantetheine-phosphate adenylyltransferase: coaD (QP022_02845).
5) Dephospho-CoA => CoA. ATP + Dephospho-CoA <=> ADP + CoA (R00130, EC 2.7.1.24). Catalysed by dephospho-CoA kinase: coaE (QP022_01090).

[Pantothenate biosynthesis, valine/L-aspartate => pantothenate (module M00119, partly present)]
1) L-Valine <=> 3-Methyl-2-oxobutanoic acid. L-Valine + 2-Oxoglutarate <=> 3-Methyl-2-oxobutanoic acid + L-Glutamate (R01214, EC 2.6.1.42). Catalysed by branched-chain amino acid aminotransferase: QP022_04590.
2) 3-Methyl-2-oxobutanoic acid => 2-Dehydropantoate. 5,10-Methylenetetrahydrofolate + 3-Methyl-2-oxobutanoic acid + H2O <=> Tetrahydrofolate + 2-Dehydropantoate (R01226, EC 2.1.2.11). Catalysed by 3-methyl-2-oxobutanoate hydroxymethyltransferase: panB (QP022_06170).
3) 2-Dehydropantoate <=> (R)-Pantoate. Reaction R02472. No gene is listed for this step.
4) New starting compound: L-Aspartate => beta-Alanine. L-Aspartate <=> beta-Alanine + CO2 (R00489, EC 4.1.1.11). Catalysed by aspartate 1-decarboxylase: QP022_06130.
5) (R)-Pantoate + beta-Alanine => Pantothenate. ATP + (R)-Pantoate + beta-Alanine <=> AMP + Diphosphate + Pantothenate (R02473, EC 6.3.2.1). Catalysed by pantoate--beta-alanine ligase: panC (QP022_06125).

[Further reactions]
Pantetheine => Pantetheine 4'-phosphate. ATP + Pantetheine <=> ADP + Pantetheine 4'-phosphate (R02971, EC 2.7.1.33). Catalysed by type II pantothenate kinase: coaW.
N-((R)-Pantothenoyl)-L-cysteine => (R)-4'-Phosphopantothenoyl-L-cysteine. ATP + N-((R)-Pantothenoyl)-L-cysteine <=> ADP + (R)-4'-Phosphopantothenoyl-L-cysteine (R04391, EC 2.7.1.33). Catalysed by type II pantothenate kinase: coaW.

[Modules complete in this genome]
Coenzyme A biosynthesis, pantothenate => CoA (M00120)
